Organism: Homo sapiens

Predicted complexes listed under this subunit:
1. [this subunit], SYNC [hu.MAP3]
2. [this subunit], TRIOBP [hu.MAP3]
3. [this subunit], TRAPPC12 [hu.MAP]
4. DEAF1, [this subunit], BSPRY, RNF135 [hu.MAP3]
5. DEAF1, [this subunit], BSPRY [hu.MAP2, hu.MAP3]

Subunit: CEP55